Organism: Thalassiosira pseudonana. Proteins placed by automatic annotation (unreviewed entries).

Sub-pathway: L-glutamate 5-semialdehyde from L-glutamate
Step 2 of 2: glutamate-5-semialdehyde dehydrogenase (EC 1.2.1.41); glutamate 5-kinase (EC 2.7.2.11). Genes: P5CS (THAPSDRAFT_41038, B8C5V7)
  L-glutamate 5-semialdehyde + phosphate + NADP(+) = L-glutamyl 5-phosphate + NADPH + H(+) [RHEA:19541]
  L-glutamate + ATP = L-glutamyl 5-phosphate + ADP [RHEA:14877]

Sub-pathway: L-glutamate 5-semialdehyde from L-ornithine
Step 1 of 1: ornithine aminotransferase (EC 2.6.1.13). Genes: THAPSDRAFT_27892 (B8BZE7)
  a 2-oxocarboxylate + L-ornithine = L-glutamate 5-semialdehyde + an L-alpha-amino acid [RHEA:13877]
  L-ornithine + 2-oxoglutarate = L-glutamate 5-semialdehyde + L-glutamate [RHEA:25160]

Sub-pathway: L-proline from L-glutamate 5-semialdehyde
Step 1 of 1: pyrroline-5-carboxylate reductase (EC 1.5.1.2). Genes: THAPSDRAFT_23275 (B8C4H2)
  L-proline + NAD(+) = (S)-1-pyrroline-5-carboxylate + NADH + 2 H(+) [RHEA:14105]
  L-proline + NADP(+) = (S)-1-pyrroline-5-carboxylate + NADPH + 2 H(+) [RHEA:14109]
Step 1 of 1: pyrroline-5-carboxylate reductase (EC 1.5.1.2). Genes: THAPSDRAFT_bd1487 (B8LE21)
  L-proline + NADP(+) = (S)-1-pyrroline-5-carboxylate + NADPH + 2 H(+) [RHEA:14109]

Pathway: L-proline biosynthesis (amino-acid biosynthesis) in Thalassiosira pseudonana.
